Nucleotide metabolism > purines > ribonucleotide (RN) anabolism > aminoimidazole RN synthetase (PUR5)
Beta vulgaris subsp. vulgaris, MapMan bin assignment (MapMan store resource 534)

Identifier: 6.1.1.5
Parent bin: Nucleotide metabolism > purines > ribonucleotide (RN) anabolism

Genes assigned to this bin (1):
- bv9_214890_unfk
